RNA processing > organelle machinery > pre-RNA splicing > mitochondrial RNA splicing > splicing factor (mCSF)
Lotus japonicus, MapMan bin assignment (MapMan store resource 543)

Identifier: 16.6.1.2.9
Parent bin: RNA processing > organelle machinery > pre-RNA splicing > mitochondrial RNA splicing

Genes assigned to this bin (1):
- lotjagi1g1v0169500
